AGORA2 Lachnospiraceae nov ERR1022480: genome-scale metabolic model of Lachnospiraceae nov ERR1022480 (version 2.01)
AGORA2 reconstructs the metabolism of human-associated microbes: drafts from KBase/ModelSEED refined with the DEMETER pipeline (Heinken et al. 2023, PMID 36658342).

The model has 975 reactions, 925 metabolites and 670 genes. Metabolites by compartment: cytoplasm 825, extracellular 100.
Reactions are grouped by the subsystem they have in other AGORA2 strains.

Subsystems (reactions, genes):
- Glycerophospholipid metabolism: 163, 21
- Exchange/demand reaction: 111, 110
- Transport, extracellular: 109, 86
- Fatty acid synthesis: 97, 11
- Vitamin B12 metabolism: 30, 16
- Cell wall biosynthesis: 29, 17
- Glycolysis/gluconeogenesis: 27, 33
- Nucleotide interconversion: 27, 25
- Valine, leucine, and isoleucine metabolism: 24, 18
- Folate metabolism: 19, 12
- Peptide metabolism: 18, 4
- Pyruvate metabolism: 15, 34
- Pentose phosphate pathway: 15, 27
- Terpenoid backbone biosynthesis: 14, 9
- Methionine and cysteine metabolism: 13, 17
- NAD metabolism: 13, 9
- Arginine and proline metabolism: 12, 16
- Glycine, serine, alanine, and threonine metabolism: 12, 12
- Purine synthesis: 11, 9
- Aminosugar metabolism: 11, 11
- CoA synthesis: 10, 9
- Starch and sucrose metabolism: 10, 9
- Vitamin B2 metabolism: 10, 11
- Histidine metabolism: 10, 10
- Phenylalanine metabolism: 10, 14
- Tryptophan metabolism: 9, 8
- Ubiquinone and other terpenoid-quinone biosynthesis: 9, 0
- Pyrimidine synthesis: 9, 18
- Fatty acid oxidation: 8, 4
- Thiamine metabolism: 8, 13
- Citric acid cycle: 8, 5
- Vitamin B6 metabolism: 7, 6
- Alanine and aspartate metabolism: 6, 9
- Respiration: 6, 17
- Propanoate metabolism: 5, 12
- Lysine metabolism: 5, 4
- Urea cycle: 5, 6
- Heme synthesis: 5, 4
- Pyrimidine catabolism: 5, 5
- Fructose and mannose metabolism: 5, 7
- Galactose metabolism: 5, 5
- Glutamate metabolism: 5, 10
- Nucleotide salvage pathway: 4, 3
- Cholesterol metabolism: 4, 3
- Purine catabolism: 3, 5
- Sulfur metabolism: 3, 7
- Glutathione metabolism: 3, 5
- Glyoxylate and dicarboxylate metabolism: 3, 8
- Unassigned: 3, 3
- Tyrosine metabolism: 3, 7
- Butanoate metabolism: 2, 3
- Biotin metabolism: 2, 4
- Nucleotide sugar metabolism: 2, 3
- tRNA Charging: 2, 2
- Pentose and glucuronate interconversions: 1, 1
- Beta-alanine metabolism: 1, 1
- Benzoate degradation: 1, 3
- Tetrahydrobiopterin metabolism: 1, 1
- Miscellaneous: 1, 0
- Squalene and cholesterol synthesis: 1, 1
- Oxidative phosphorylation: 1, 1
- Selenoamino acid metabolism: 1, 1
- Lipopolysaccharide biosynthesis: 1, 1
- ROS detoxification: 1, 5
- Reactions with no subsystem: 1, 0